Organism: Cucumis sativus L.
Source: MapMan bin assignment (PLAZA 5.0)

Genes assigned to this bin (1):
- CsaV3_7G028310

MapMan bin: RNA processing > pre-mRNA splicing > U2-type-intron-specific major spliceosome > U1 small nuclear ribonucleoprotein particle (snRNP) > protein factor (U1C)
Identifier: 16.2.1.1.3
Parent bin: RNA processing > pre-mRNA splicing > U2-type-intron-specific major spliceosome > U1 small nuclear ribonucleoprotein particle (snRNP)
